LPS lipid A biosynthesis in Taibaiella soli

Class: Bacterial outer membrane biogenesis. Proteins placed by automatic annotation (unreviewed entries).

Member: UDP-3-O-(3-hydroxymyristoyl)glucosamine N-acyltransferase (EC 2.3.1.191). Genes: lpxD (DN068_03235, A0A2W2B2U1)
  a UDP-3-O-[(3R)-3-hydroxyacyl]-alpha-D-glucosamine + a (3R)-hydroxyacyl-[ACP] = a UDP-2-N,3-O-bis[(3R)-3-hydroxyacyl]-alpha-D-glucosamine + holo-[ACP] + H(+) [RHEA:53836]
